Organism: Cytobacillus gottheilii 1839, genome GCF_018582665.1 (Bacilli); 4 of 12 orthologous groups of one pathway present.

- CpaB, Flp/Tad pilus assembly protein CpaB/RcpC (COG3745): J1899_RS02475 (WP_214477325.1, 259 aa), J1899_RS22425 (WP_214479003.1, 200 aa)
- CpaE, Flp/Tad pilus assembly ATPase CpaE/TadZ, contains N-terminal REC/TadZ_N domain (COG4963): J1899_RS02480 (WP_214477327.1, 383 aa), J1899_RS22420 (WP_151576029.1, 390 aa), J1899_RS22430 (WP_151576027.1, 381 aa)
- CpaF, Flp/Tad pilus assembly ATPase CpaF/TadA (COG4962): J1899_RS02485 (WP_214477329.1, 449 aa), J1899_RS22435 (WP_214479004.1, 496 aa)
- TadB, Flp/Tad pilus assembly platform protein TadB (COG4965): J1899_RS02490 (WP_066450460.1, 308 aa), J1899_RS02495 (WP_214477331.1, 310 aa)
Not found in this genome: CpaA (COG4960), CpaC (COG4964), Flp (COG3847), RcpB (COG6008), TadC (COG2064), TadD (COG5010), TadE (COG4961), TadF (COG6007)

Pathway or system: Flp/Tad pili.
